A KEGG organism pathway
Organism: Dechloromonas denitrificans (Prokaryotes > Bacteria > Betaproteobacteria > Dechloromonas)
Genes are placed on KEGG's reference pathway by orthology. The organism may not use every step.

Reaction sequence 1 (genes listed for only part of it):
(1) Sulfur-carrier protein => Adenylyl-[sulfur-carrier protein]. Reaction R07459. No gene is listed for this step.
(2) Adenylyl-[sulfur-carrier protein] => Thiocarboxy-[sulfur-carrier protein]. Reaction R07461. No gene is listed for this step.
(3) New starting compound: L-Tyrosine => Iminoglycine. Reaction R10246. No gene is listed for this step.
(4) 1-Deoxy-D-xylulose 5-phosphate + Iminoglycine + Thiocarboxy-[sulfur-carrier protein] => 2-[(2R,5Z)-2-Carboxy-4-methylthiazol-5(2H)-ylidene]ethyl phosphate. 1-Deoxy-D-xylulose 5-phosphate + Iminoglycine + Thiocarboxy-[sulfur-carrier protein] <=> 2-[(2R,5Z)-2-Carboxy-4-methylthiazol-5(2H)-ylidene]ethyl phosphate + Sulfur-carrier protein + 2 H2O (R10247, EC 2.8.1.10). Catalysed by thiazole synthase: KI615_19955.
(5) 2-[(2R,5Z)-2-Carboxy-4-methylthiazol-5(2H)-ylidene]ethyl phosphate => 2-(2-Carboxy-4-methylthiazol-5-yl)ethyl phosphate. Reaction R09977. No gene is listed for this step.
(6) New starting compound: Aminoimidazole ribotide => 4-Amino-2-methyl-5-(phosphooxymethyl)pyrimidine. Aminoimidazole ribotide + S-Adenosyl-L-methionine <=> 4-Amino-2-methyl-5-(phosphooxymethyl)pyrimidine + 5'-Deoxyadenosine + L-Methionine + Formate + CO (R03472, EC 4.1.99.17). Catalysed by phosphomethylpyrimidine synthase: thiC (KI615_20475).
(7) 4-Amino-2-methyl-5-(phosphooxymethyl)pyrimidine => 4-Amino-5-hydroxymethyl-2-methylpyrimidine diphosphate. ATP + 4-Amino-2-methyl-5-(phosphooxymethyl)pyrimidine <=> ADP + 4-Amino-5-hydroxymethyl-2-methylpyrimidine diphosphate (R04509, EC 2.7.4.7). Catalysed by hydroxymethylpyrimidine/phosphomethylpyrimidine kinase: KI615_20360.
(8) 4-Amino-5-hydroxymethyl-2-methylpyrimidine diphosphate + 2-(2-Carboxy-4-methylthiazol-5-yl)ethyl phosphate => Thiamin monophosphate. 4-Amino-5-hydroxymethyl-2-methylpyrimidine diphosphate + 2-(2-Carboxy-4-methylthiazol-5-yl)ethyl phosphate <=> Thiamin monophosphate + Diphosphate + CO2 (R10712, EC 2.5.1.3). Catalysed by thiamine-phosphate pyrophosphorylase: KI615_20365.
(9) Thiamin monophosphate => Thiamin diphosphate. ATP + Thiamin monophosphate <=> ADP + Thiamin diphosphate (R00617, EC 2.7.4.16). Catalysed by thiamine-monophosphate kinase: thiL (KI615_02865).

Reaction sequence 2 (genes listed for only part of it):
(1) 5-(2-Hydroxyethyl)-4-methylthiazole => 4-Methyl-5-(2-phosphooxyethyl)thiazole. Reaction R04448. No gene is listed for this step.
(2) New starting compound: 4-Amino-5-hydroxymethyl-2-methylpyrimidine => 4-Amino-2-methyl-5-(phosphooxymethyl)pyrimidine. ATP + 4-Amino-5-hydroxymethyl-2-methylpyrimidine <=> ADP + 4-Amino-2-methyl-5-(phosphooxymethyl)pyrimidine (R03471, EC 2.7.1.49). Catalysed by hydroxymethylpyrimidine/phosphomethylpyrimidine kinase: KI615_20360.
(3) 4-Amino-2-methyl-5-(phosphooxymethyl)pyrimidine => 4-Amino-5-hydroxymethyl-2-methylpyrimidine diphosphate. Reaction R04509 (KI615_20360), as in step 7 of reaction sequence 1.
(4) 4-Amino-5-hydroxymethyl-2-methylpyrimidine diphosphate + 4-Methyl-5-(2-phosphooxyethyl)thiazole => Thiamin monophosphate. 4-Amino-5-hydroxymethyl-2-methylpyrimidine diphosphate + 4-Methyl-5-(2-phosphooxyethyl)thiazole <=> Diphosphate + Thiamin monophosphate (R03223, EC 2.5.1.3). Catalysed by thiamine-phosphate pyrophosphorylase: KI615_20365.

Further reactions:
  Thiamin monophosphate => Thiamine. Thiamin monophosphate + H2O <=> Thiamine + Orthophosphate (R02135, EC 3.1.3.100). Catalysed by ribosome biogenesis GTPase / thiamine phosphate phosphatase: rsgA (KI615_14155).
  Thiamin diphosphate => Thiamin monophosphate. Thiamin diphosphate + H2O <=> Thiamin monophosphate + Orthophosphate (R00615, EC 3.6.1.-). Catalysed by ribosome biogenesis GTPase / thiamine phosphate phosphatase: rsgA.
  Thiamin diphosphate => Thiamin triphosphate. Thiamin diphosphate + ADP <=> Thiamin triphosphate + AMP (R11319, EC 2.7.4.3). Catalysed by adenylate kinase: adk (KI615_06530).
  D-Glyceraldehyde 3-phosphate + Pyruvate => 1-Deoxy-D-xylulose 5-phosphate. Pyruvate + D-Glyceraldehyde 3-phosphate <=> 1-Deoxy-D-xylulose 5-phosphate + CO2 (R05636, EC 2.2.1.7). Catalysed by 1-deoxy-D-xylulose-5-phosphate synthase: dxs (KI615_15565).
  [Enzyme]-cysteine + L-Cysteine => [Enzyme]-S-sulfanylcysteine. [Enzyme]-cysteine + L-Cysteine <=> [Enzyme]-S-sulfanylcysteine + L-Alanine (R07460, EC 2.8.1.7). Catalysed by cysteine desulfurase: nifS (KI615_08150), KI615_11135, KI615_11140.

This pathway is Thiamine metabolism - Dechloromonas denitrificans.
KEGG pathway dden00730
Class: Metabolism > Metabolism of cofactors and vitamins
